Pathway: Ascorbate and aldarate metabolism - Mycolicibacterium aubagnense
KEGG pathway maub00053
Organism: Mycolicibacterium aubagnense (Prokaryotes > Bacteria > Actinomycetota > Mycolicibacterium)
Derived from the reference map by orthology, which does not show that the pathway is active here.
Only part of this genome's gene assignments is listed here.
Class: Metabolism > Carbohydrate metabolism

Reactions:
- UDP-glucose => UDP-glucuronate. UDP-glucose + H2O + 2 NAD+ <=> UDP-glucuronate + 2 NADH + 2 H+ (R00286, EC 1.1.1.22). Catalysed by UDPglucose 6-dehydrogenase: MAUB_04070, MAUB_38050.
- D-Glucuronolactone <=> D-Glucarate. D-Glucuronolactone + NAD+ + 2 H2O <=> D-Glucarate + NADH + H+ (R02957, EC 1.2.1.3). Catalysed by aldehyde dehydrogenase (NAD+): MAUB_11260, MAUB_12470, MAUB_12720, MAUB_12810, MAUB_34970, MAUB_36110, MAUB_38920, MAUB_40920.
- 2,5-Dioxopentanoate <=> 2-Oxoglutarate. 2,5-Dioxopentanoate + NADP+ + H2O <=> 2-Oxoglutarate + NADPH + H+ (R00264, EC 1.2.1.3). Catalysed by aldehyde dehydrogenase (NAD+): MAUB_11260, MAUB_12470, MAUB_12720, MAUB_12810, MAUB_34970, MAUB_36110, MAUB_38920, MAUB_40920.
